XMP biosynthesis via salvage pathway in Phyllobacterium phragmitis

Class: Purine metabolism. Proteins placed by automatic annotation (unreviewed entries).

Sub-pathway: XMP from xanthine
Step 1 of 1: xanthine phosphoribosyltransferase (EC 2.4.2.22); hypoxanthine phosphoribosyltransferase (EC 2.4.2.8). Genes: gpt (C5748_23365, A0A2S9IKJ9)
  XMP + diphosphate = xanthine + 5-phospho-alpha-D-ribose 1-diphosphate [RHEA:10800]
  GMP + diphosphate = guanine + 5-phospho-alpha-D-ribose 1-diphosphate [RHEA:25424]
  IMP + diphosphate = hypoxanthine + 5-phospho-alpha-D-ribose 1-diphosphate [RHEA:17973]
